Organism: Phyllostachys edulis
Source: MosobambooCyc enzyme list, placed on PMN pathways by enzyme name (computationally predicted pathway/genome database)

Steps:
1. UDP-α-D-glucose + sulfite + H+ => UDP-α-D-sulfoquinovopyranose + H2O (EC 3.13.1.1)
   enzyme: UDP-sulfoquinovose synthase, encoded by PH02Gene16112
2. UDP-α-D-sulfoquinovopyranose + a 1,2-diacyl-sn-glycerol => a 1,2-diacyl-3-(6-sulfo-α-D-quinovosyl)-sn-glycerol + UDP + H+ (EC 2.4.1)
   enzyme: sulfoquinovosyldiacylglycerol synthase, encoded by PH02Gene39788, PH02Gene04097, PH02Gene03479, PH02Gene26908, PH02Gene51205, PH02Gene51206, PH02Gene26365, PH02Gene26366

Genes (9): PH02Gene16112, PH02Gene39788, PH02Gene04097, PH02Gene03479, PH02Gene26908, PH02Gene51205, PH02Gene51206, PH02Gene26365, PH02Gene26366

This is the pathway sulfoquinovosyl diacylglycerol biosynthesis

Identifier: PWYQT-4427
Synonyms: SQDG biosynthesis
Pathway class: Fatty Acid and Lipid Biosynthesis
Evidence in the reference record: computational

Summary (from the reference record of this pathway):
Photosynthetic membranes, such as plant chloroplast membranes, need a certain amount of anionic lipids for their proper function. These anionic lipids can be either provided as phospholipids (i.e. phosphatidylglycerol) or sulfolipids (i.e. sulfoquinovosyldiacylglycerol or SQDG). SQDG is also classified as a glycolipid. However the characteristic structure of SQDG is the unique head group constituent sulfoquinovose, which is a derivative of glucose where 6-hydroxy is replaced by sulfonate. The synthesis of SQDG is not crucial under normal growth condition. It only becomes important when phosphate is limited[PMID 9465123]. Under such conditions, the increase of SQDG levels compensates the decrease of phospholipids and ensures a constant proportion of anionic lipids in chloroplast membranes [PMID 14675442].
